A KEGG organism pathway
Organism: Kutzneria buriramensis (Prokaryotes > Bacteria > Actinomycetota > Kutzneria)
Genes are placed on KEGG's reference pathway by orthology. The organism may not use every step.
Only part of this genome's gene assignments is listed here.

Reaction sequence 1
(1) Ammonia => L-Glutamine. ATP + L-Glutamate + Ammonia <=> ADP + Orthophosphate + L-Glutamine (R00253, EC 6.3.1.2). Catalysed by glutamine synthetase: Q4V65_16535.
(2) L-Glutamine => Carbamoyl phosphate. 2 ATP + L-Glutamine + HCO3- + H2O <=> 2 ADP + Orthophosphate + L-Glutamate + Carbamoyl phosphate (R00575, EC 6.3.5.5). Catalysed by carbamoyl-phosphate synthase large subunit: carB (Q4V65_09625); carbamoyl-phosphate synthase small subunit: carA (Q4V65_09630).
(3) Carbamoyl phosphate => L-Citrulline. Carbamoyl phosphate + L-Ornithine <=> Orthophosphate + L-Citrulline (R01398, EC 2.1.3.3). Catalysed by ornithine carbamoyltransferase: argF (Q4V65_39410).
(4) L-Citrulline => N-(L-Arginino)succinate. ATP + L-Citrulline + L-Aspartate <=> AMP + Diphosphate + N-(L-Arginino)succinate (R01954, EC 6.3.4.5). Catalysed by argininosuccinate synthase: argG (Q4V65_11840).
(5) N-(L-Arginino)succinate => L-Arginine. N-(L-Arginino)succinate <=> Fumarate + L-Arginine (R01086, EC 4.3.2.1). Catalysed by argininosuccinate lyase: argH (Q4V65_39425).
(6) L-Arginine => CO2 + Ammonia. L-Arginine + 2 H2O <=> L-Ornithine + CO2 + 2 Ammonia (R13308, EC 3.5.3.27). Catalysed by arginine dihydrolase: ddaH (Q4V65_28760), ddaH (Q4V65_51050).

Further reactions
* N-Acetyl-L-glutamate => N-Acetyl-L-glutamate 5-phosphate. ATP + N-Acetyl-L-glutamate <=> ADP + N-Acetyl-L-glutamate 5-phosphate (R02649, EC 2.7.2.8). Catalysed by acetylglutamate kinase: argB (Q4V65_39400).
* N-Acetyl-L-glutamate 5-phosphate => N-Acetyl-L-glutamate 5-semialdehyde. N-Acetyl-L-glutamate 5-semialdehyde + Orthophosphate + NADP+ <=> N-Acetyl-L-glutamate 5-phosphate + NADPH + H+ (R03443, EC 1.2.1.38). Catalysed by N-acetyl-gamma-glutamyl-phosphate reductase: argC (Q4V65_39390).
* L-Arginine => L-Ornithine + Urea. L-Arginine + H2O <=> L-Ornithine + Urea (R00551, EC 3.5.3.1). Catalysed by arginase: Q4V65_22920, Q4V65_33080.
* L-Glutamate <=> Ammonia. L-Glutamate + NAD+ + H2O <=> 2-Oxoglutarate + Ammonia + NADH + H+ (R00243, EC 1.4.1.3). Catalysed by glutamate dehydrogenase (NAD(P)+): Q4V65_33030.
* L-Glutamate <=> Ammonia. L-Glutamate + NADP+ + H2O <=> 2-Oxoglutarate + Ammonia + NADPH + H+ (R00248, EC 1.4.1.3). Catalysed by glutamate dehydrogenase (NAD(P)+): Q4V65_33030.
* L-Arginine <=> L-Citrulline. L-Arginine + H2O <=> L-Citrulline + Ammonia (R00552, EC 3.5.3.6). Catalysed by arginine deiminase: Q4V65_25290.
* L-Glutamine => Ammonia. L-Glutamine + H2O <=> L-Glutamate + Ammonia (R00256, EC 3.5.1.2, 6.3.5.5). Catalysed by carbamoyl-phosphate synthase large subunit: carB; carbamoyl-phosphate synthase small subunit: carA; phosphoribosylformylglycinamidine synthase subunit PurQ / glutaminase: purQ (Q4V65_27060).
* Urea-1-carboxylate => CO2. Urea-1-carboxylate + H2O <=> 2 CO2 + 2 Ammonia (R00005, EC 3.5.1.54). Catalysed by allophanate hydrolase: atzF (Q4V65_02995).
* Urea => Ammonia + HCO3-. Urea + 2 H2O <=> HCO3- + 2 Ammonia (R13420, EC 3.5.1.5). Catalysed by urease subunit beta: Q4V65_22955.

This pathway is Arginine biosynthesis - Kutzneria buriramensis.
KEGG pathway kbr00220
Class: Metabolism > Amino acid metabolism

Modules complete in this genome
* Ornithine biosynthesis, glutamate => ornithine (M00028)
* Arginine biosynthesis, ornithine => arginine (M00844)
* Ornithine-ammonia cycle (M00978)
